RNA biosynthesis > RNA polymerase III-dependent transcription
Panicum hallii, MapMan bin assignment (PLAZA 5.0)

Identifier: 15.4
Parent bin: RNA biosynthesis
Child terms with annotated genes: RNA biosynthesis > RNA polymerase III-dependent transcription > TATA-box-binding protein (TBP) (3); RNA biosynthesis > RNA polymerase III-dependent transcription > transcription factor (TFIIIa) (2); RNA biosynthesis > RNA polymerase III-dependent transcription > TFIIIb transcription factor complex (5); RNA biosynthesis > RNA polymerase III-dependent transcription > TFIIIc transcription factor complex (6); RNA biosynthesis > RNA polymerase III-dependent transcription > TFIIIe transcription factor complex (4); RNA biosynthesis > RNA polymerase III-dependent transcription > TFIIIf transcription factor heterodimer (4); RNA biosynthesis > RNA polymerase III-dependent transcription > regulatory protein (MAF1) (1)

RNA biosynthesis > RNA polymerase III-dependent transcription > TATA-box-binding protein (TBP) (3):
Pahal.9G242400, Pahal.9G188900, Pahal.9G145900

RNA biosynthesis > RNA polymerase III-dependent transcription > transcription factor (TFIIIa) (2):
Pahal.1G011300 Pahal.3G100200

RNA biosynthesis > RNA polymerase III-dependent transcription > TFIIIb transcription factor complex (5):
Pahal.1G170700, Pahal.4G048901, Pahal.6G095700, Pahal.6G274100, Pahal.8G207000

RNA biosynthesis > RNA polymerase III-dependent transcription > TFIIIc transcription factor complex (6):
- Pahal.1G263900
- Pahal.1G317600
- Pahal.3G088300
- Pahal.6G067100
- Pahal.7G082600
- Pahal.7G230000

RNA biosynthesis > RNA polymerase III-dependent transcription > TFIIIe transcription factor complex (4):
Pahal.5G206700 Pahal.4G089700 Pahal.4G089600 Pahal.2G444100

RNA biosynthesis > RNA polymerase III-dependent transcription > TFIIIf transcription factor heterodimer (4):
- Pahal.1G245200
- Pahal.5G062300
- Pahal.6G122700
- Pahal.7G128400

RNA biosynthesis > RNA polymerase III-dependent transcription > regulatory protein (MAF1) (1):
- Pahal.1G292500
